Glyoxylate and dicarboxylate metabolism - Pseudomonas promysalinigenes
KEGG pathway pprg00630
Organism: Pseudomonas promysalinigenes (Prokaryotes > Bacteria > other Gammaproteobacteria > Pseudomonas)
Derived from the reference map by orthology, which does not show that the pathway is active here.
Only part of this genome's gene assignments is listed here.
Class: Metabolism > Carbohydrate metabolism

Glyoxylate cycle (module M00012, partly present):
Step 1: Acetyl-CoA + Oxaloacetate <=> Citrate. Citrate + CoA <=> Acetyl-CoA + H2O + Oxaloacetate (R00351, EC 2.3.3.1, 2.3.3.5). Catalysed by citrate synthase: gltA (HU725_015140); 2-methylcitrate synthase: prpC (HU725_008280).
Step 2: Citrate <=> cis-Aconitate. Citrate <=> cis-Aconitate + H2O (R01325, EC 4.2.1.3). Catalysed by aconitate hydratase 2 / 2-methylisocitrate dehydratase: acnB (HU725_008295); aconitate hydratase A / 2-methylisocitrate dehydratase: acnA (HU725_007510).
Step 3: cis-Aconitate <=> Isocitrate. Isocitrate <=> cis-Aconitate + H2O (R01900, EC 4.2.1.3). Catalysed by aconitate hydratase 2 / 2-methylisocitrate dehydratase: acnB; aconitate hydratase A / 2-methylisocitrate dehydratase: acnA.
Step 4: Isocitrate => Glyoxylate. Isocitrate <=> Succinate + Glyoxylate (R00479, EC 4.1.3.1). Catalysed by isocitrate/methylisocitrate lyase: aceA (HU725_014515).
Step 5: Acetyl-CoA + Glyoxylate <=> (S)-Malate. (S)-Malate + CoA <=> Acetyl-CoA + H2O + Glyoxylate (R00472, EC 2.3.3.9). Catalysed by malate synthase: HU725_001780.
Step 6: (S)-Malate <=> Oxaloacetate. Reaction R00342.

Further reactions:
  Acetyl-CoA => Acetoacetyl-CoA. 2 Acetyl-CoA <=> CoA + Acetoacetyl-CoA (R00238, EC 2.3.1.9). Catalysed by acetyl-CoA C-acetyltransferase: HU725_003765, HU725_009525, HU725_014835, HU725_019955.
  2-Phosphoglycolate => Glycolate. 2-Phosphoglycolate + H2O <=> Glycolate + Orthophosphate (R01334, EC 3.1.3.18). Catalysed by phosphoglycolate phosphatase: HU725_006935.
  Glycolate + Oxygen <=> Glyoxylate + Hydrogen peroxide (R00475, EC 1.1.3.15). Catalysed by glycolate dehydrogenase FAD-linked subunit: glcD (HU725_009635); glycolate dehydrogenase FAD-binding subunit: glcE (HU725_009630); glycolate dehydrogenase iron-sulfur subunit: glcF (HU725_009625).
  Glycine => L-Serine. 5,10-Methylenetetrahydrofolate + Glycine + H2O <=> Tetrahydrofolate + L-Serine (R00945, EC 2.1.2.1). Catalysed by glycine hydroxymethyltransferase: HU725_001575.
  Hydroxypyruvate => D-Glycerate. D-Glycerate + NAD+ <=> Hydroxypyruvate + NADH + H+ (R01388, EC 1.1.1.81). Catalysed by glyoxylate/hydroxypyruvate/2-ketogluconate reductase: HU725_003955.
  Hydroxypyruvate => D-Glycerate. D-Glycerate + NADP+ <=> Hydroxypyruvate + NADPH + H+ (R01392, EC 1.1.1.79, 1.1.1.81). Catalysed by glyoxylate/hydroxypyruvate/2-ketogluconate reductase: HU725_003955.
  Glycine => Ammonia. Glycine + Tetrahydrofolate + NAD+ <=> 5,10-Methylenetetrahydrofolate + Ammonia + CO2 + NADH + H+ (R01221, EC 1.4.1.27). Catalysed by glycine cleavage system P protein (glycine dehydrogenase): gcvP (HU725_018245), gcvP (HU725_021955); dihydrolipoyl dehydrogenase: lpdA (HU725_015105), lpdA (HU725_016180), lpdA (HU725_022700); glycine cleavage system T protein (aminomethyltransferase): gcvT (HU725_018255), gcvT (HU725_021965); glycine cleavage system H protein: gcvH (HU725_018240), gcvH (HU725_021960).
  L-Glutamate => L-threo-3-Methylaspartate. L-threo-3-Methylaspartate <=> L-Glutamate (R00262, EC 5.4.99.1). Catalysed by methylaspartate mutase epsilon subunit: HU725_012530.
  Glyoxylate => 2-Hydroxy-3-oxopropanoate. 2 Glyoxylate <=> 2-Hydroxy-3-oxopropanoate + CO2 (R00013, EC 4.1.1.47). Catalysed by tartronate-semialdehyde synthase: gcl (HU725_015660).
  Formate <=> CO2. Formate + NAD+ <=> H+ + CO2 + NADH (R00519, EC 1.17.1.9). Catalysed by formate dehydrogenase major subunit: fdnG (HU725_002460), fdhF (HU725_007825); formate dehydrogenase iron-sulfur subunit: HU725_007820.
  Glycolate <=> Glyoxylate. Glycolate + NADP+ <=> Glyoxylate + NADPH + H+ (R00465, EC 1.1.1.79). Catalysed by glyoxylate/hydroxypyruvate/2-ketogluconate reductase: HU725_003955.
  Glycolate => Glyoxylate. Glycolate + Acceptor <=> Glyoxylate + Reduced acceptor (R00476, EC 1.1.99.14). Catalysed by glycolate dehydrogenase FAD-linked subunit: glcD; glycolate dehydrogenase FAD-binding subunit: glcE; glycolate dehydrogenase iron-sulfur subunit: glcF.
  L-Glutamate => L-Glutamine. ATP + L-Glutamate + Ammonia <=> ADP + Orthophosphate + L-Glutamine (R00253, EC 6.3.1.2). Catalysed by glutamine synthetase: HU725_010575, glnT (HU725_012845), glnT (HU725_013635), HU725_016155, HU725_016675, glnA (HU725_021270), HU725_021905, HU725_021910, HU725_022345.
  Hydroxypyruvate <=> 2-Hydroxy-3-oxopropanoate (R01394, EC 5.3.1.22). Catalysed by hydroxypyruvate isomerase: hyi (HU725_015665).
  N-Formylderivatives => Formate. N-Formyl-L-glutamate + H2O <=> Formate + L-Glutamate (R00525, EC 3.5.1.68). Catalysed by N-formylglutamate deformylase: hutG (HU725_021170).
  N-Formylderivatives => Formate. 10-Formyltetrahydrofolate + H2O <=> Formate + Tetrahydrofolate (R00944, EC 3.5.1.10). Catalysed by formyltetrahydrofolate deformylase: purU (HU725_001600), purU (HU725_004635), purU (HU725_009365), purU (HU725_013645).

Modules complete in this genome:
  Glycine cleavage system (M00621)
